GMP biosynthesis in Anaeromyces robustus

Class: Purine metabolism. Proteins placed by automatic annotation (unreviewed entries).

Sub-pathway: GMP from XMP (L-Gln route)
Step 1 of 1: GMP synthase (glutamine-hydrolyzing) (EC 6.3.5.2). Genes: BCR32DRAFT_203511 (A0A1Y1X7J7)
  XMP + L-glutamine + ATP + H2O = GMP + L-glutamate + AMP + diphosphate + 2 H(+) [RHEA:11680]
